Glutamate metabolism in Eggerthella lenta 326I6NA
Subsystem of AGORA2 Eggerthella lenta 326I6NA, a genome-scale metabolic model of Eggerthella lenta 326I6NA, version 2.01. It holds 8 reactions and 16 genes.

- D-Glutamate ⇌ 5-Oxo-D-proline + Water in the cytosol. D-Glutamate hydro-lyase (cyclizing), encoded by Eggerthella_lenta_326I6NA.CDS.2046_CDS or Eggerthella_lenta_326I6NA.CDS.2046.
- D-Glutamate ⇌ L-glutamate in the cytosol. glutamate racemase (EC 5.1.1.3), encoded by Eggerthella_lenta_326I6NA.CDS.523_CDS or Eggerthella_lenta_326I6NA.CDS.523.
- ATP + L-glutamate + proton ⇌ ADP + L-Glutamyl 1-phosphate in the cytosol. ATP:L-glutamate 1-phosphotransferase, encoded by Eggerthella_lenta_326I6NA.CDS.1703 or Eggerthella_lenta_326I6NA.CDS.1703_CDS.
- ATP + L-glutamate + Ammonium → ADP + L-glutamine + proton + hydrogenphosphate in the cytosol. Glutamine Synthetase (EC 6.3.1.2), encoded by (Eggerthella_lenta_326I6NA.CDS.1172 or Eggerthella_lenta_326I6NA.CDS.1172_CDS) or (Eggerthella_lenta_326I6NA.CDS.589 or Eggerthella_lenta_326I6NA.CDS.589_CDS).
- 2 L-glutamate + Nicotinamide adenine dinucleotide phosphate ⇌ 2-Oxoglutarate + L-glutamine + proton + Nicotinamide adenine dinucleotide phosphate - reduced in the cytosol. L-Glutamate:NADP+ oxidoreductase (transaminating) (EC 1.4.1.13), encoded by unknown gene and (Eggerthella_lenta_326I6NA.CDS.1124_CDS or Eggerthella_lenta_326I6NA.CDS.1124).
- L-glutamate + Water + Nicotinamide adenine dinucleotide phosphate ⇌ 2-Oxoglutarate + proton + Nicotinamide adenine dinucleotide phosphate - reduced + Ammonium in the cytosol. glutamate dehydrogenase (NADP) (EC 1.4.1.4), encoded by Eggerthella_lenta_326I6NA.CDS.1728 or Eggerthella_lenta_326I6NA.CDS.1728_CDS.
- L-glutamate + proton → 4-Aminobutanoate + Carbon dioxide in the cytosol. Glutamate Decarboxylase (EC 4.1.1.15), encoded by Eggerthella_lenta_326I6NA.CDS.3204_CDS or Eggerthella_lenta_326I6NA.CDS.3204.
- 1-Pyrroline-5-carboxylate + 2 Water + Nicotinamide adenine dinucleotide → L-glutamate + proton + Nicotinamide adenine dinucleotide - reduced in the cytosol. 1-pyrroline-5-carboxylate dehydrogenase (EC 1.5.1.12), no gene assigned.